Organism: Mitsuokella multacida DSM 20544. Proteins placed by automatic annotation (unreviewed entries).

Sub-pathway: (R)-pantoate from 3-methyl-2-oxobutanoate
Step 2 of 2: 2-dehydropantoate 2-reductase (EC 1.1.1.169). Genes: MITSMUL_04973 (C9KP18)
  (R)-pantoate + NADP(+) = 2-dehydropantoate + NADPH + H(+) [RHEA:16233]

Pathway: (R)-pantothenate biosynthesis (cofactor biosynthesis) in Mitsuokella multacida DSM 20544.
